L-arginine biosynthesis in Henriciella mobilis

Class: Amino-acid biosynthesis. Proteins placed by automatic annotation (unreviewed entries).

Sub-pathway: N(2)-acetyl-L-ornithine from L-glutamate
Step 1 of 4: amino-acid N-acetyltransferase (EC 2.3.1.1); glutamate N-acetyltransferase (EC 2.3.1.35). Genes: argJ (D1223_06400, A0A399RIN0)
  L-glutamate + acetyl-CoA = N-acetyl-L-glutamate + CoA + H(+) [RHEA:24292]
  N(2)-acetyl-L-ornithine + L-glutamate = N-acetyl-L-glutamate + L-ornithine [RHEA:15349]
Step 2 of 4: acetylglutamate kinase (EC 2.7.2.8). Genes: argB (D1223_17470, A0A399R7J8)
  N-acetyl-L-glutamate + ATP = N-acetyl-L-glutamyl 5-phosphate + ADP [RHEA:14629]
Step 3 of 4: N-acetyl-gamma-glutamyl-phosphate reductase (EC 1.2.1.38). Genes: argC (D1223_11570, A0A399RC89)
  N-acetyl-L-glutamate 5-semialdehyde + phosphate + NADP(+) = N-acetyl-L-glutamyl 5-phosphate + NADPH + H(+) [RHEA:21588]
Step 4 of 4: acetylornithine transaminase (EC 2.6.1.11). Genes: argD (D1223_14215, A0A399RFX4)
  N(2)-acetyl-L-ornithine + 2-oxoglutarate = N-acetyl-L-glutamate 5-semialdehyde + L-glutamate [RHEA:18049]

Sub-pathway: carbamoyl phosphate from bicarbonate
Step 1 of 1: carbamoyl-phosphate synthase (glutamine-hydrolyzing) (EC 6.3.5.5). Genes: carA (D1223_03070, A0A399RTP3)
  hydrogencarbonate + L-glutamine + 2 ATP + H2O = carbamoyl phosphate + L-glutamate + 2 ADP + phosphate + 2 H(+) [RHEA:18633]
  L-glutamine + H2O = L-glutamate + NH4(+) [RHEA:15889]
Step 1 of 1: carbamoyl-phosphate synthase (glutamine-hydrolyzing) (EC 6.3.5.5); carbamoyl-phosphate synthase (ammonia) (EC 6.3.4.16). Genes: carB (D1223_03000, A0A399RPT0)
  hydrogencarbonate + L-glutamine + 2 ATP + H2O = carbamoyl phosphate + L-glutamate + 2 ADP + phosphate + 2 H(+) [RHEA:18633]
  hydrogencarbonate + NH4(+) + 2 ATP = carbamoyl phosphate + 2 ADP + phosphate + 2 H(+) [RHEA:18029]

Sub-pathway: L-arginine from L-ornithine and carbamoyl phosphate
Step 2 of 3: argininosuccinate synthase (EC 6.3.4.5). Genes: argG (D1223_17820, A0A399RB95)
  L-citrulline + L-aspartate + ATP = 2-(N(omega)-L-arginino)succinate + AMP + diphosphate + H(+) [RHEA:10932]
Step 3 of 3: argininosuccinate lyase (EC 4.3.2.1). Genes: argH (D1223_07060, A0A399RHG3)
  2-(N(omega)-L-arginino)succinate = fumarate + L-arginine [RHEA:24020]
